Organism: Mus musculus
Source: Rat Genome Database disease ontology annotations
Evidence codes: ISO sequence orthology

Genes annotated directly (1):
- Ndp (Norrie disease (pseudoglioma) (human)): ISO from OMIM; ISO PMID:8252044

Disease: X-linked exudative vitreoretinopathy 2
An exudative vitreoretinopathy that has material basis in mutation in NDP on chromosome Xp11.3.
Identifier: DOID:0111413
Synonyms: EVR2; EVRX; familial exudative vitreoretinopathy, 2; familial exudative vitreoretinopathy, X-linked recessive; FEVRX; FEVR, X-Linked
Parent terms: is a exudative vitreoretinopathy; is a X-linked monogenic disease
